Organism: Chytriomyces confervae. Proteins placed by automatic annotation (unreviewed entries).

Sub-pathway: malonyl-CoA from acetyl-CoA
Step 1 of 1: biotin carboxylase (EC 6.3.4.14); acetyl-CoA carboxylase (EC 6.4.1.2). Genes: CcCBS67573_g04736 (A0A507FCX7)
  N(6)-biotinyl-L-lysyl-[protein] + hydrogencarbonate + ATP = N(6)-carboxybiotinyl-L-lysyl-[protein] + ADP + phosphate + H(+) [RHEA:13501]
  hydrogencarbonate + acetyl-CoA + ATP = malonyl-CoA + ADP + phosphate + H(+) [RHEA:11308]

Pathway: malonyl-CoA biosynthesis (lipid metabolism) in Chytriomyces confervae.
